Organism: Mucor plumbeus. Proteins placed by automatic annotation (unreviewed entries).

Other members. Genes: INT46_003773 (A0A8H7V5M6), INT46_008266 (A0A8H7VDP7)

Pathway: S-adenosylmethioninamine biosynthesis (amine and polyamine biosynthesis) in Mucor plumbeus.
